F511_26447 targets
Dorcoceras hygrometricum, PlantRegMap

Method: promoter scan with the factor's binding motif, no further support

Genes with the motif in their promoter (489):
F511_11454, F511_21708, F511_22142, F511_27082, F511_47359, F511_40291, F511_30710, F511_18044, F511_34263, F511_34325, F511_01502, F511_02610, F511_18751, F511_09750, F511_01443, F511_34462, F511_31745, F511_33527, F511_41563, F511_45708, F511_06109, F511_46541, F511_04191, F511_26529, F511_43700,
F511_09816, F511_35490, F511_14442, F511_47329, F511_03504, F511_33265, F511_45158, F511_08442, F511_43574, F511_22095, F511_35254, F511_30985, F511_05380, F511_19232, F511_46616, F511_37884, F511_04595, F511_42229, F511_07331, F511_03036, F511_19080, F511_13509, F511_30979, F511_26057, F511_07893,
F511_33467, F511_35733, F511_20832, F511_23348, F511_16462, F511_35462, F511_27224, F511_17802, F511_24180, F511_15447, F511_07876, F511_18516, F511_46969, F511_41086, F511_03429, F511_27273, F511_26665, F511_01183, F511_28198, F511_09848, F511_01885, F511_02614, F511_03982, F511_43880, F511_42279,
F511_22745, F511_01563, F511_33749, F511_43201, F511_44257, F511_27627, F511_10751, F511_45570, F511_26628, F511_22824, F511_04238, F511_20484, F511_32436, F511_02282, F511_36427, F511_41154, F511_12486, F511_24469, F511_03476, F511_11948, F511_02668, F511_38461, F511_04556, F511_43595, F511_02496,
F511_01541, F511_40740, F511_11921, F511_43505, F511_03136, F511_14834, F511_31449, F511_40109, F511_17804, F511_14537, F511_34085, F511_31586, F511_09821, F511_31104, F511_24631, F511_22048, F511_35444, F511_25611, F511_09929, F511_36789, F511_16769, F511_35755, F511_04083, F511_04049, F511_18497,
F511_26446, F511_38173, F511_31436, F511_40976, F511_17047, F511_32224, F511_09822, F511_09309, F511_09795, F511_02834, F511_10474, F511_06202, F511_02791, F511_33877, F511_22385, F511_29006, F511_40492, F511_18853, F511_42072, F511_35752, F511_17085, F511_19895, F511_35757, F511_01099, F511_42334,
F511_40226, F511_05684, F511_41876, F511_46724, F511_18711, F511_06046, F511_03708, F511_05832, F511_09485, F511_29051, F511_42324, F511_35450, F511_45192, F511_20494, F511_40738, F511_41188, F511_21424, F511_13462, F511_42944, F511_41881, F511_25461, F511_05121, F511_42964, F511_25282, F511_41496,
F511_42777, F511_44618, F511_14178, F511_23642, F511_23063, F511_47123, F511_40901, F511_33586, F511_05602, F511_27868, F511_14597, F511_45690, F511_42988, F511_17121, F511_14724, F511_04387, F511_05339, F511_11742, F511_02419, F511_02902, F511_15203, F511_30404, F511_14071, F511_22513, F511_34984,
F511_13433, F511_02779, F511_08458, F511_18444, F511_01997, F511_08110, F511_35919, F511_44024, F511_19086, F511_01347, F511_39575, F511_33105, F511_16846, F511_00519, F511_13301, F511_47507, F511_45446, F511_14284, F511_44737, F511_20236, F511_43770, F511_26923, F511_40965, F511_13347, F511_05840,
F511_46764, F511_20216, F511_01182, F511_40295, F511_39936, F511_05659, F511_22449, F511_44977, F511_47447, F511_17416, F511_13799, F511_36962, F511_47650, F511_23757, F511_40673, F511_34495, F511_12227, F511_06376, F511_01837, F511_33417, F511_00213, F511_20420, F511_40271, F511_39223, F511_46057,
F511_22838, F511_44277, F511_22615, F511_09558, F511_22381, F511_21501, F511_25961, F511_01303, F511_20607, F511_15309, F511_07404, F511_04455, F511_43281, F511_28648, F511_20866, F511_00635, F511_21913, F511_17593, F511_03372, F511_35692, F511_04537, F511_41867, F511_43990, F511_21213, F511_21555,
F511_31142, F511_45722, F511_11119, F511_17464, F511_29286, F511_46681, F511_42925, F511_38095, F511_10869, F511_04257, F511_47542, F511_07697, F511_13665, F511_33371, F511_10670, F511_07359, F511_46553, F511_46205, F511_39941, F511_03441, F511_09180, F511_12231, F511_34017, F511_09445, F511_07788,
F511_06264, F511_01451, F511_43467, F511_38851, F511_13925, F511_07169, F511_01581, F511_23606, F511_05285, F511_16244, F511_06051, F511_12733, F511_38642, F511_25374, F511_15558, F511_33628, F511_17063, F511_23651, F511_09337, F511_37504, F511_37503, F511_29778, F511_45630, F511_38462, F511_19640,
F511_43140, F511_26988, F511_46487, F511_31666, F511_38386, F511_17413, F511_23408, F511_15671, F511_01670, F511_27424, F511_21752, F511_25319, F511_41831, F511_46413, F511_21478, F511_30695, F511_14419, F511_00019, F511_24679, F511_19584, F511_12067, F511_35109, F511_44162, F511_43733, F511_08309,
F511_26336, F511_14049, F511_34912, F511_22825, F511_43395, F511_40026, F511_11592, F511_30408, F511_13172, F511_14081, F511_35302, F511_33776, F511_44002, F511_32418, F511_16444, F511_31458, F511_14581, F511_13673, F511_00470, F511_46118, F511_28232, F511_10868, F511_35955, F511_36425, F511_38311,
F511_25990, F511_40650, F511_03517, F511_07699, F511_29463, F511_37390, F511_01300, F511_24200, F511_35261, F511_33493, F511_35545, F511_23361, F511_13930, F511_45083, F511_17510, F511_47099, F511_44957, F511_27650, F511_05435, F511_05691, F511_06899, F511_03008, F511_09069, F511_02217, F511_28763,
F511_21320, F511_03539, F511_01438, F511_02518, F511_17981, F511_23322, F511_21730, F511_11393, F511_24280, F511_11161, F511_04138, F511_28925, F511_09305, F511_40185, F511_04414, F511_12623, F511_31760, F511_19185, F511_15149, F511_00570, F511_40025, F511_47743, F511_04175, F511_10070, F511_45491,
F511_21707, F511_46272, F511_38139, F511_16356, F511_06719, F511_00121, F511_26933, F511_34501, F511_26836, F511_46652, F511_37230, F511_39935, F511_29991, F511_15650, F511_03837, F511_41914, F511_38837, F511_11160, F511_32171, F511_15287, F511_00754, F511_35117, F511_43956, F511_20887, F511_30029,
F511_42786, F511_22899, F511_18963, F511_32748, F511_04429, F511_07290, F511_18155, F511_40184, F511_04827, F511_44565, F511_32664, F511_16477, F511_18003, F511_37733, F511_36009, F511_19042, F511_10591, F511_18343, F511_39821, F511_30419, F511_15843, F511_41823, F511_01614, F511_27083, F511_22077,
F511_27964, F511_18002, F511_14675, F511_04717, F511_18133, F511_36212, F511_44988, F511_27840, F511_08763, F511_23363, F511_03829, F511_43337, F511_05863, F511_17587
